Organism: Macaca mulatta

Ligands in cell-cell communication lists:
EFNA1: listed by ConnectomeDB2025; inferred from the human pair; PMID 10366629, 12775584, 22568954
EFNA2: listed by ConnectomeDB2025; inferred from the human pair; PMID 22568954
EFNA3: listed by ConnectomeDB2025; inferred from the human pair; PMID 12496762, 22568954, 10366629
EFNA5: listed by ConnectomeDB2025; inferred from the human pair; PMID 22568954, 23385583, 23959867
EFNB1: listed by ConnectomeDB2025; inferred from the human pair; PMID 22568954
EFNB2: listed by ConnectomeDB2025; inferred from the human pair; PMID 12761826, 22568954
EFNB3: listed by ConnectomeDB2025; inferred from the human pair; PMID 12383247, 12649481, 22568954

Receptor: EPHA4